L-glutamate biosynthesis II

Organism: Zea mays M37W
Source: MaizeGDB_E2P2_M37W E2P2 pathway table (computationally predicted pathway/genome database)

Steps:
1. NAD(P)H + 2-oxoglutarate + ammonium + H+ <=> NAD(P)+ + H2O + L-glutamate (EC 1.4.1.3; GLUTAMATE-DEHYDROGENASE-NADP+-RXN)
   enzyme: glutamate dehydrogenase [NAD(P)(+)], encoded by Zm00032ab062890, Zm00032ab447250

Genes (2): Zm00032ab062890, Zm00032ab447250

Identifier: GLUTAMATE-SYN2-PWY
Pathway class: L-glutamate Biosynthesis
Evidence in the reference record: computational

Summary (from the reference record of this pathway):
Summary from MetaCyc: Glutamate is biosynthesized in the mitochondrion from the tricarboxylic acid (TCA) cycle intermediate α-ketoglutarate. As shown in this pathway, glutamate dehydrogenase NAD(P)+ produces glutamate by reductive amination of α-ketoglutarate with ammonia. Glutamate is a precursor of proline, ornithine, arginine and glutamine. Other reactions of glutamate biosynthesis are also found. In bacteria, glutamate dehydrogenase and glutamate synthase are both involved in ammonia assimilation. Glutamate synthase (NADPH) (see pathway glutamate biosynthesis I) is widespread in bacteria and is utilized at low concentrations of ammonia. Glutamate dehydrogenase (NADP+) (see pathway glutamate biosynthesis III) does not appear to operate when ammonia is scarce. In fungi and plants, glutamate synthase (NADH) is also involved in ammonia assimilation (see pathway glutamate biosynthesis IV). Plants and cyanobacteria [PMID 10898944] can use a ferredoxin-dependent glutamate synthase (see pathway glutamate biosynthesis V).
